One subsystem of EMBL GEMs Paenibacillus catalpae CGMCC 1 10784, a genome-scale metabolic model of Paenibacillus catalpae CGMCC 1 10784: 3 reactions and 2 genes.
The model file names no subsystems; reactions are grouped by the subsystem or pathway that their identifiers have in BiGG, VMH, KEGG or MetaCyc, so a group may be only a fragment of its pathway.

1. Dihydropyrimidinase (5,6-dihydrouracil), EC 3.5.2.2
   5,6-dihydrouracil + H2O -> H+ + N-Carbamoyl-beta-alanine  (cytosol)

2. B-ureidopropionase, EC 3.5.1.6
   2 H+ + H2O + N-Carbamoyl-beta-alanine -> Beta-Alanine + CO2 + Ammonium  (cytosol)
   Genes: WP_091185571.1

3. Dihydrouracil dehydrogenase (NADP), EC 1.3.1.2
   5,6-dihydrouracil + Nicotinamide adenine dinucleotide phosphate <-> H+ + Nicotinamide adenine dinucleotide phosphate - reduced + Uracil  (cytosol)
   Genes: WP_091185578.1

Genes: WP_091185578.1, WP_091185571.1

Subsystem: Pyrimidine catabolism